One subsystem of EMBL GEMs Pelagibacterium halotolerans B2, a genome-scale metabolic model of Pelagibacterium halotolerans B2: 132 reactions and 100 genes.
The model file names no subsystems; reactions are grouped by the subsystem or pathway that their identifiers have in BiGG, VMH, KEGG or MetaCyc, so a group may be only a fragment of its pathway.

reaction | equation | compartment | EC | gene rule | PMID
1,2 diacylglycerol transport via flipping (periplasm to cytoplasm, n-C12:0) | 1,2-Diacyl-sn-glycerol (didodecanoyl, n-C12:0) [periplasm] → 1,2-Diacyl-sn-glycerol (didodecanoyl, n-C12:0) [cytosol] | several | - | - | -
1,2 diacylglycerol transport via flipping (periplasm to cytoplasm, n-C16:0) | 1,2-Diacyl-sn-glycerol (dihexadecanoyl, n-C16:0) [periplasm] → 1,2-Diacyl-sn-glycerol (dihexadecanoyl, n-C16:0) [cytosol] | several | - | - | -
1,2 diacylglycerol transport via flipping (periplasm to cytoplasm, n-C18:0) | 1,2-Diacyl-sn-glycerol (dioctadecanoyl, n-C18:0) [periplasm] → 1,2-Diacyl-sn-glycerol (dioctadecanoyl, n-C18:0) [cytosol] | several | - | - | -
1,2 diacylglycerol transport via flipping (periplasm to cytoplasm, n-C18:1) | 1,2-Diacyl-sn-glycerol (dioctadec-11-enoyl, n-C18:1) [periplasm] → 1,2-Diacyl-sn-glycerol (dioctadec-11-enoyl, n-C18:1) [cytosol] | several | - | - | -
1,4-alpha-D-glucan transport via ABC system (periplasm) | ATP [cytosol] + H2O [cytosol] + 1,4-alpha-D-glucan [periplasm] → 1,4-alpha-D-glucan [cytosol] + ADP [cytosol] + H+ [cytosol] + Phosphate [cytosol] | several | - | WP_014129613.1 and WP_014129614.1 and WP_014129615.1 and WP_014130169.1 | -
2-Acyl-sn-glycero-3-phosphatidate (n-C12:0) transporter via facilitated diffusion (periplasm) | 2-dodecanoyl-sn-glycerol 3-phosphate [periplasm] → 2-dodecanoyl-sn-glycerol 3-phosphate [cytosol] | several | - | - | -
2-Acyl-sn-glycero-3-phosphatidate (n-C14:0) transporter via facilitated diffusion (periplasm) | 2-tetradecanoyl-sn-glycerol 3-phosphate [periplasm] → 2-tetradecanoyl-sn-glycerol 3-phosphate [cytosol] | several | - | - | -
2-Acyl-sn-glycero-3-phosphatidate (n-C16:0) transporter via facilitated diffusion (periplasm) | 2-hexadecanoyl-sn-glycerol 3-phosphate [periplasm] → 2-hexadecanoyl-sn-glycerol 3-phosphate [cytosol] | several | - | - | -
2-Acyl-sn-glycero-3-phosphatidate (n-C16:1) transporter via facilitated diffusion (periplasm) | 2-hexadec-9-enoyl-sn-glycerol 3-phosphate [periplasm] → 2-hexadec-9-enoyl-sn-glycerol 3-phosphate [cytosol] | several | - | - | -
2-Acyl-sn-glycero-3-phosphatidate (n-C18:1) transporter via facilitated diffusion (periplasm) | 2-octadec-11-enoyl-sn-glycerol 3-phosphate [periplasm] → 2-octadec-11-enoyl-sn-glycerol 3-phosphate [cytosol] | several | - | - | -
2-Acyl-sn-glycero-3-phosphoethanolamine (n-C12:0) transporter via facilitated diffusion (periplasm) | 2-Acyl-sn-glycero-3-phosphoethanolamine (n-C12:0) [periplasm] → 2-Acyl-sn-glycero-3-phosphoethanolamine (n-C12:0) [cytosol] | several | - | - | -
2-Acyl-sn-glycero-3-phosphoethanolamine (n-C14:0) transporter via facilitated diffusion (periplasm) | 2-Acyl-sn-glycero-3-phosphoethanolamine (n-C14:0) [periplasm] → 2-Acyl-sn-glycero-3-phosphoethanolamine (n-C14:0) [cytosol] | several | - | - | -
2-Acyl-sn-glycero-3-phosphoethanolamine (n-C14:1) transporter via facilitated diffusion (periplasm) | 2-Acyl-sn-glycero-3-phosphoethanolamine (n-C14:1) [periplasm] → 2-Acyl-sn-glycero-3-phosphoethanolamine (n-C14:1) [cytosol] | several | - | - | -
2-Acyl-sn-glycero-3-phosphoethanolamine (n-C16:0) transporter via facilitated diffusion (periplasm) | 2-Acyl-sn-glycero-3-phosphoethanolamine (n-C16:0) [periplasm] → 2-Acyl-sn-glycero-3-phosphoethanolamine (n-C16:0) [cytosol] | several | - | - | -
2-Acyl-sn-glycero-3-phosphoethanolamine (n-C16:1) transporter via facilitated diffusion (periplasm) | 2-Acyl-sn-glycero-3-phosphoethanolamine (n-C16:1) [periplasm] → 2-Acyl-sn-glycero-3-phosphoethanolamine (n-C16:1) [cytosol] | several | - | - | -
2-Acyl-sn-glycero-3-phosphoethanolamine (n-C18:0) transporter via facilitated diffusion (periplasm) | 2-Acyl-sn-glycero-3-phosphoethanolamine (n-C18:0) [periplasm] → 2-Acyl-sn-glycero-3-phosphoethanolamine (n-C18:0) [cytosol] | several | - | - | -
2-Acyl-sn-glycero-3-phosphoethanolamine (n-C18:1) transporter via facilitated diffusion (periplasm) | 2-Acyl-sn-glycero-3-phosphoethanolamine (n-C18:1) [periplasm] → 2-Acyl-sn-glycero-3-phosphoethanolamine (n-C18:1) [cytosol] | several | - | - | -
2-Acyl-sn-glycero-3-phosphoglycerol (n-C14:1) transporter via facilitated diffusion (periplasm) | 2-Acyl-sn-glycero-3-phosphoglycerol (n-C14:1) [periplasm] → 2-Acyl-sn-glycero-3-phosphoglycerol (n-C14:1) [cytosol] | several | - | - | -
2DHGLCNkt tpp | H+ [periplasm] + 2-Dehydro-D-gluconate [periplasm] → H+ [cytosol] + 2-Dehydro-D-gluconate [cytosol] | several | - | - | -
DHCINM transport via diffusion   periplasm | 3,4-Dihydroxy-trans-cinnamate [periplasm] ⇌ 3,4-Dihydroxy-trans-cinnamate [cytosol] | several | - | - | -
4-hydroxybenzoaldehyde transport in via proton symport  (periplasm) | H+ [periplasm] + 4-Hydroxybenzaldehyde [periplasm] → H+ [cytosol] + 4-Hydroxybenzaldehyde [cytosol] | several | - | - | -
4 hydroxyphenylacetate transport in via proton symport periplasm | H+ [periplasm] + 4-Hydroxyphenylacetate [periplasm] → H+ [cytosol] + 4-Hydroxyphenylacetate [cytosol] | several | - | WP_014132223.1 | -
Adenosine transport in via proton symport (periplasm) | Adenosine [periplasm] + H+ [periplasm] ⇌ Adenosine [cytosol] + H+ [cytosol] | several | - | - | -
D-alanyl-D-alanine (DalaDala) transport via ABC system (periplasm) | ATP [cytosol] + H2O [cytosol] + D-Alanyl-D-alanine [periplasm] → ADP [cytosol] + D-Alanyl-D-alanine [cytosol] + H+ [cytosol] + Phosphate [cytosol] | several | - | (WP_014130034.1 and WP_014130246.1 and WP_014130247.1 and WP_014130383.1 and WP_014132173.1) or (WP_014130034.1 and WP_014130246.1 and WP_014130383.1 and WP_014132173.1 and WP_014132234.1) or (WP_014130249.1 and WP_014130388.1 and WP_014130389.1 and WP_014132173.1 and WP_014132791.1) or (WP_014130249.1 and WP_014130389.1 and WP_014132173.1 and WP_014132791.1 and WP_014132873.1) | -
L-arabinose transport via proton symport (periplasm) | L-Arabinose [periplasm] + H+ [periplasm] ⇌ L-Arabinose [cytosol] + H+ [cytosol] | several | - | WP_083824186.1 | -
L-arginine transport via ABC system (periplasm) | ATP [cytosol] + H2O [cytosol] + L-Arginine [periplasm] → ADP [cytosol] + L-Arginine [cytosol] + H+ [cytosol] + Phosphate [cytosol] | several | 3.6.3.21 | (WP_014129427.1 and WP_014129429.1) or (WP_014131428.1 and WP_014131430.1 and WP_014131431.1) or (WP_014130459.1 and WP_014130460.1 and WP_014130461.1 and WP_041528617.1) or (WP_014131428.1 and WP_014131429.1 and WP_014131430.1 and WP_014131431.1) or (WP_014131428.1 and WP_014131430.1 and WP_014131431.1 and WP_014131905.1) | -
Arsenite transporter via sodium antiport (periplasm) | Arsenite [cytosol] + Sodium [periplasm] → Sodium [cytosol] + Arsenite [periplasm] | several | - | WP_014131500.1 | -
L-aspartate transport via ABC system (periplasm) | ATP [cytosol] + H2O [cytosol] + L-Aspartate [periplasm] → ADP [cytosol] + L-Aspartate [cytosol] + H+ [cytosol] + Phosphate [cytosol] | several | 3.6.3.21 | WP_014130459.1 and WP_014130460.1 and WP_014130461.1 and WP_041528617.1 | -
Aspartate transport via proton symport (2 H) (periplasm) | L-Aspartate [periplasm] + 2 H+ [periplasm] → L-Aspartate [cytosol] + 2 H+ [cytosol] | several | - | WP_014131566.1 | -
Catechol transport via diffusion   periplasm | Catechol [periplasm] ⇌ Catechol [cytosol] | several | - | - | -
L-Cysteinylglycine (Cys-Gly) transport via ABC system (periplasm) | ATP [cytosol] + H2O [cytosol] + Cys-Gly [periplasm] → ADP [cytosol] + Cys-Gly [cytosol] + H+ [cytosol] + Phosphate [cytosol] | several | - | (WP_014130249.1 and WP_014130388.1 and WP_014130389.1 and WP_014132173.1 and WP_014132791.1) or (WP_014130249.1 and WP_014130389.1 and WP_014132173.1 and WP_014132791.1 and WP_014132873.1) | -
Choline transport via ABC system (periplasm) | ATP [cytosol] + H2O [cytosol] + Choline [periplasm] → ADP [cytosol] + Choline [cytosol] + H+ [cytosol] + Phosphate [cytosol] | several | - | WP_014131437.1 and WP_014131438.1 and WP_014131439.1 and WP_014131440.1 | -
Choline transport via proton symport (periplasm) | Choline [periplasm] + H+ [periplasm] → Choline [cytosol] + H+ [cytosol] | several | - | WP_014129206.1 | -
CO2 transporter via diffusion (periplasm) | CO2 [periplasm] ⇌ CO2 [cytosol] | several | - | none (spontaneous) | -
D-carnitine transport via ABC system (periplasm) | ATP [cytosol] + H2O [cytosol] + D-Carnitine [periplasm] → ADP [cytosol] + D-Carnitine [cytosol] + H+ [cytosol] + Phosphate [cytosol] | several | - | WP_014129523.1 and WP_014129524.1 and WP_014129525.1 | -
D-carnitine outward transport (H+ antiport) | D-Carnitine [periplasm] + H+ [periplasm] ⇌ D-Carnitine [cytosol] + H+ [cytosol] | several | - | - | -
D-alanine transport in via proton symport (periplasm) | D-Alanine [periplasm] + H+ [periplasm] → D-Alanine [cytosol] + H+ [cytosol] | several | - | - | -
1-deoxy-d-xyluose transport | H+ [periplasm] + 1-deoxy-D-xylulose [periplasm] → 1-deoxy-D-xylulose [cytosol] + H+ [cytosol] | several | - | - | -
Ethanol reversible transport via diffusion (periplasm) | Ethanol [periplasm] ⇌ Ethanol [cytosol] | several | - | none (spontaneous) | -
Fatty-acid--CoA ligase (isobutanoate transport via vectoral Co-A coupling) | ATP [cytosol] + CoA [cytosol] + H+ [periplasm] + Isobutyrate [periplasm] → AMP [cytosol] + H+ [cytosol] + Diphosphate [cytosol] + Isobutyryl-CoA [cytosol] | several | - | - | -
Iron (II) transport via ABC system (GTP) (periplasm) | GTP [cytosol] + H2O [cytosol] + Fe2+ [periplasm] → Fe2+ [cytosol] + GDP [cytosol] + H+ [cytosol] + Phosphate [cytosol] | several | - | WP_014130572.1 | -
Iron (III) transport via ABC system (GTP) (periplasm) | GTP [cytosol] + H2O [cytosol] + Fe3+ [periplasm] → Fe3+ [cytosol] + GDP [cytosol] + H+ [cytosol] + Phosphate [cytosol] | several | - | WP_014130572.1 | -
Enterochelin transport2 via ABC system periplasm | ATP [cytosol] + Enterochelin [cytosol] + H2O [cytosol] → ADP [cytosol] + H+ [cytosol] + Phosphate [cytosol] + Enterochelin [periplasm] | several | - | WP_014130729.1 | -
Ferulate transport via diffusion   periplasm | Ferulate [periplasm] ⇌ Ferulate [cytosol] | several | - | - | -
Formamide transport | Formamide [cytosol] ⇌ Formamide [periplasm] | several | - | - | -
Formate transport via diffusion (cytoplasm to periplasm) | Formate [cytosol] → Formate [periplasm] | several | - | - | -
Oxalate:Formate antiporter (periplasm) | Formate [cytosol] + Oxalate [periplasm] ⇌ Oxalate [cytosol] + Formate [periplasm] | several | - | - | -
Fumarate transport via proton symport (2 H) (periplasm) | Fumarate [periplasm] + 2 H+ [periplasm] → Fumarate [cytosol] + 2 H+ [cytosol] | several | - | WP_014131566.1 | -
Sn-glycerol-3-phosphocholine transport via ABC system (periplasm) | ATP [cytosol] + H2O [cytosol] + Sn-Glycero-3-phosphocholine [periplasm] → ADP [cytosol] + Sn-Glycero-3-phosphocholine [cytosol] + H+ [cytosol] + Phosphate [cytosol] | several | - | (WP_014129528.1 and WP_014132228.1 and WP_014132657.1 and WP_014132658.1) or (WP_014131915.1 and WP_014132657.1 and WP_014132658.1 and WP_014132659.1) or (WP_014132228.1 and WP_014132657.1 and WP_014132658.1 and WP_014132659.1) | -
Sn-glycerol-3-phosphoethanolamine transport via ABC system (periplasm) | ATP [cytosol] + H2O [cytosol] + Sn-Glycero-3-phosphoethanolamine [periplasm] → ADP [cytosol] + Sn-Glycero-3-phosphoethanolamine [cytosol] + H+ [cytosol] + Phosphate [cytosol] | several | - | (WP_014129528.1 and WP_014132228.1 and WP_014132657.1 and WP_014132658.1) or (WP_014131915.1 and WP_014132657.1 and WP_014132658.1 and WP_014132659.1) or (WP_014132228.1 and WP_014132657.1 and WP_014132658.1 and WP_014132659.1) | -
Sn-glycerol-3-phosphoglycerol transport via ABC system (periplasm) | ATP [cytosol] + H2O [cytosol] + Glycerophosphoglycerol [periplasm] → ADP [cytosol] + Glycerophosphoglycerol [cytosol] + H+ [cytosol] + Phosphate [cytosol] | several | - | (WP_014129528.1 and WP_014132228.1 and WP_014132657.1 and WP_014132658.1) or (WP_014131915.1 and WP_014132657.1 and WP_014132658.1 and WP_014132659.1) or (WP_014132228.1 and WP_014132657.1 and WP_014132658.1 and WP_014132659.1) | -
Sn-glycerol-3-phosphoethanolamine transport via ABC system (periplasm) | ATP [cytosol] + H2O [cytosol] + Sn-Glycero-3-phospho-1-inositol [periplasm] → ADP [cytosol] + Sn-Glycero-3-phospho-1-inositol [cytosol] + H+ [cytosol] + Phosphate [cytosol] | several | - | (WP_014129528.1 and WP_014132228.1 and WP_014132657.1 and WP_014132658.1) or (WP_014131915.1 and WP_014132657.1 and WP_014132658.1 and WP_014132659.1) or (WP_014132228.1 and WP_014132657.1 and WP_014132658.1 and WP_014132659.1) | -
Sn-glycerol-3-phosphoserine transport via ABC system (periplasm) | ATP [cytosol] + H2O [cytosol] + Glycerophosphoserine [periplasm] → ADP [cytosol] + Glycerophosphoserine [cytosol] + H+ [cytosol] + Phosphate [cytosol] | several | - | (WP_014129528.1 and WP_014132228.1 and WP_014132657.1 and WP_014132658.1) or (WP_014131915.1 and WP_014132657.1 and WP_014132658.1 and WP_014132659.1) or (WP_014132228.1 and WP_014132657.1 and WP_014132658.1 and WP_014132659.1) | -
D-galactose transport via ABC system (periplasm) | ATP [cytosol] + H2O [cytosol] + D-Galactose [periplasm] → ADP [cytosol] + D-Galactose [cytosol] + H+ [cytosol] + Phosphate [cytosol] | several | 3.6.3.17 | (WP_014129862.1 and WP_014129863.1 and WP_014131385.1) or (WP_014129860.1 and WP_014129861.1 and WP_014129862.1 and WP_014129863.1) | -
D-galactose transport in via proton symport (periplasm) | D-Galactose [periplasm] + H+ [periplasm] → D-Galactose [cytosol] + H+ [cytosol] | several | - | WP_014130121.1 | -
D-galacturonate transport via proton symport, reversible (periplasm) | D-Galacturonate [periplasm] + H+ [periplasm] ⇌ D-Galacturonate [cytosol] + H+ [cytosol] | several | - | WP_014130987.1 | -
D-glucose transport via ABC system (periplasm) | ATP [cytosol] + H2O [cytosol] + D-Glucose [periplasm] → ADP [cytosol] + D-Glucose [cytosol] + H+ [cytosol] + Phosphate [cytosol] | several | 3.6.3.17 | WP_014129610.1 and WP_014130444.1 and WP_014130445.1 and WP_014130446.1 | -
D-glucose transport in via proton symport (periplasm) | D-Glucose [periplasm] + H+ [periplasm] → D-Glucose [cytosol] + H+ [cytosol] | several | - | WP_014130121.1 | -
D-glucuronate transport via proton symport, reversible (periplasm) | D-Glucuronate [periplasm] + H+ [periplasm] ⇌ D-Glucuronate [cytosol] + H+ [cytosol] | several | - | WP_014130987.1 | -
L-glutamate transport via ABC system (periplasm) | ATP [cytosol] + H2O [cytosol] + L-Glutamate [periplasm] → ADP [cytosol] + L-Glutamate [cytosol] + H+ [cytosol] + Phosphate [cytosol] | several | 3.6.3.21 | WP_014130459.1 and WP_014130460.1 and WP_014130461.1 and WP_041528617.1 | -
Sn-Glycerol 2-phosphate transport via ABC system (periplasm) | ATP [cytosol] + H2O [cytosol] + Glycerol 2-phosphate [periplasm] → ADP [cytosol] + Glycerol 2-phosphate [cytosol] + H+ [cytosol] + Phosphate [cytosol] | several | - | (WP_014129528.1 and WP_014132228.1 and WP_014132657.1 and WP_014132658.1) or (WP_014131915.1 and WP_014132657.1 and WP_014132658.1 and WP_014132659.1) or (WP_014132228.1 and WP_014132657.1 and WP_014132658.1 and WP_014132659.1) | -
Sn-Glycerol 3-phosphate transport via ABC system (periplasm) | ATP [cytosol] + H2O [cytosol] + Glycerol 3-phosphate [periplasm] → ADP [cytosol] + Glycerol 3-phosphate [cytosol] + H+ [cytosol] + Phosphate [cytosol] | several | 3.6.3.20 | (WP_014129528.1 and WP_014132228.1 and WP_014132657.1 and WP_014132658.1) or (WP_014131915.1 and WP_014132657.1 and WP_014132658.1 and WP_014132659.1) or (WP_014132228.1 and WP_014132657.1 and WP_014132658.1 and WP_014132659.1) | -
Guanosine transport in via proton symport (periplasm) | Guanosine [periplasm] + H+ [periplasm] → Guanosine [cytosol] + H+ [cytosol] | several | - | - | -
H2O transport via diffusion (periplasm) | H2O [periplasm] ⇌ H2O [cytosol] | several | - | none (spontaneous) | -
L-histidine transport via ABC system (periplasm) | ATP [cytosol] + H2O [cytosol] + L-Histidine [periplasm] → ADP [cytosol] + H+ [cytosol] + L-Histidine [cytosol] + Phosphate [cytosol] | several | 3.6.3.21 | (WP_014129427.1 and WP_014129429.1) or (WP_014130459.1 and WP_014130460.1 and WP_014130461.1 and WP_041528617.1) or (WP_014131428.1 and WP_014131429.1 and WP_014131430.1 and WP_014131431.1) | -
L-histidine reversible transport via proton symport (periplasm) | H+ [periplasm] + L-Histidine [periplasm] ⇌ H+ [cytosol] + L-Histidine [cytosol] | several | - | - | -
L-isoleucine transport via ABC system (periplasm) | ATP [cytosol] + H2O [cytosol] + L-Isoleucine [periplasm] → ADP [cytosol] + H+ [cytosol] + L-Isoleucine [cytosol] + Phosphate [cytosol] | several | - | (WP_014130459.1 and WP_014130460.1 and WP_014130461.1 and WP_041528617.1) or (WP_014129309.1 and WP_014130362.1 and WP_014130363.1 and WP_014130365.1 and WP_014132679.1) or (WP_014130362.1 and WP_014130365.1 and WP_014132679.1 and WP_014132860.1 and WP_083823876.1) or (WP_014130363.1 and WP_014130364.1 and WP_014130365.1 and WP_014130864.1 and WP_014132860.1) | -
L-leucine transport via ABC system (periplasm) | ATP [cytosol] + H2O [cytosol] + L-Leucine [periplasm] → ADP [cytosol] + H+ [cytosol] + L-Leucine [cytosol] + Phosphate [cytosol] | several | - | (WP_014130362.1 and WP_014132679.1 and WP_014132860.1 and WP_083823876.1) or (WP_014130459.1 and WP_014130460.1 and WP_014130461.1 and WP_041528617.1) or (WP_014129309.1 and WP_014130362.1 and WP_014130363.1 and WP_014130365.1 and WP_014132679.1) or (WP_014130362.1 and WP_014130365.1 and WP_014132679.1 and WP_014132860.1 and WP_083823876.1) or (WP_014130363.1 and WP_014130364.1 and WP_014130365.1 and WP_014130864.1 and WP_014132860.1) | -
Malate transport via proton symport (2 H) (periplasm) | 2 H+ [periplasm] + L-Malate [periplasm] → 2 H+ [cytosol] + L-Malate [cytosol] | several | - | WP_014131566.1 | -
Maltose transport via ABC system (periplasm) | ATP [cytosol] + H2O [cytosol] + Maltose [periplasm] → ADP [cytosol] + H+ [cytosol] + Maltose [cytosol] + Phosphate [cytosol] | several | 3.6.3.19 | WP_014129613.1 and WP_014129614.1 and WP_014129615.1 and WP_014130169.1 | -
Maltohexaose transport via ABC system (periplasm) | ATP [cytosol] + H2O [cytosol] + Maltohexaose [periplasm] → ADP [cytosol] + H+ [cytosol] + Maltohexaose [cytosol] + Phosphate [cytosol] | several | - | WP_014129613.1 and WP_014129614.1 and WP_014129615.1 and WP_014130169.1 | -
Maltopentaose transport via ABC system (periplasm) | ATP [cytosol] + H2O [cytosol] + Maltopentaose [periplasm] → ADP [cytosol] + H+ [cytosol] + Maltopentaose [cytosol] + Phosphate [cytosol] | several | - | WP_014129613.1 and WP_014129614.1 and WP_014129615.1 and WP_014130169.1 | -
Maltotriose transport via ABC system (periplasm) | ATP [cytosol] + H2O [cytosol] + Maltotriose [periplasm] → ADP [cytosol] + H+ [cytosol] + Maltotriose [cytosol] + Phosphate [cytosol] | several | 3.6.3 | WP_014129613.1 and WP_014129614.1 and WP_014129615.1 and WP_014130169.1 | -
Maltotetraose transport via ABC system (periplasm) | ATP [cytosol] + H2O [cytosol] + Maltotetraose [periplasm] → ADP [cytosol] + H+ [cytosol] + Maltotetraose [cytosol] + Phosphate [cytosol] | several | 3.6.3 | WP_014129613.1 and WP_014129614.1 and WP_014129615.1 and WP_014130169.1 | -
Methanol reversible transport via diffusion (periplasm) | Methanol [periplasm] ⇌ Methanol [cytosol] | several | - | none (spontaneous) | -
L-methionine transport via ABC system (periplasm) | ATP [cytosol] + H2O [cytosol] + L-Methionine [periplasm] → ADP [cytosol] + H+ [cytosol] + L-Methionine [cytosol] + Phosphate [cytosol] | several | - | WP_014130459.1 and WP_014130460.1 and WP_014130461.1 and WP_041528617.1 | -
Methanesulfonate transport via ABC system (periplasm) | ATP [cytosol] + H2O [cytosol] + Methanesulfonate [periplasm] → ADP [cytosol] + H+ [cytosol] + Methanesulfonate [cytosol] + Phosphate [cytosol] | several | - | WP_014131417.1 and WP_014131698.1 and WP_014131700.1 | -
Nitrate transport via ABC system (periplasm) | ATP [cytosol] + H2O [cytosol] + Nitrate [periplasm] → ADP [cytosol] + H+ [cytosol] + Nitrate [cytosol] + Phosphate [cytosol] | several | 3.6.3.26 | WP_014131547.1 and WP_041528733.1 | -
Nitrate transport in via proton symport (periplasm) | H+ [periplasm] + Nitrate [periplasm] → H+ [cytosol] + Nitrate [cytosol] | several | - | WP_014131488.1 | -
Ornithine transport via ABC system (periplasm) | ATP [cytosol] + H2O [cytosol] + Ornithine [periplasm] → ADP [cytosol] + H+ [cytosol] + Ornithine [cytosol] + Phosphate [cytosol] | several | 3.6.3.21 | (WP_014131428.1 and WP_014131430.1 and WP_014131431.1) or (WP_014131428.1 and WP_014131429.1 and WP_014131430.1 and WP_014131431.1) or (WP_014131428.1 and WP_014131430.1 and WP_014131431.1 and WP_014131905.1) | -
Phosphatidate transport via ABC system (n-C12:0, periplasm) | ATP [cytosol] + H2O [cytosol] + 1,2-didodecanoyl-sn-glycerol 3-phosphate [cytosol] → ADP [cytosol] + H+ [cytosol] + Phosphate [cytosol] + 1,2-didodecanoyl-sn-glycerol 3-phosphate [periplasm] | several | - | WP_014129506.1 or WP_014131639.1 | -
Phosphatidate transport via ABC system (n-C16:0, periplasm) | ATP [cytosol] + H2O [cytosol] + 1,2-dihexadecanoyl-sn-glycerol 3-phosphate [cytosol] → ADP [cytosol] + H+ [cytosol] + Phosphate [cytosol] + 1,2-dihexadecanoyl-sn-glycerol 3-phosphate [periplasm] | several | - | WP_014129506.1 or WP_014131639.1 | -
Phosphatidate transport via ABC system (n-C16:1, periplasm) | ATP [cytosol] + H2O [cytosol] + 1,2-dihexadec-9-enoyl-sn-glycerol 3-phosphate [cytosol] → ADP [cytosol] + H+ [cytosol] + Phosphate [cytosol] + 1,2-dihexadec-9-enoyl-sn-glycerol 3-phosphate [periplasm] | several | - | WP_014129506.1 or WP_014131639.1 | -
Phosphatidate transport via ABC system (n-C18:0, periplasm) | ATP [cytosol] + H2O [cytosol] + 1,2-dioctadecanoyl-sn-glycerol 3-phosphate [cytosol] → ADP [cytosol] + H+ [cytosol] + Phosphate [cytosol] + 1,2-dioctadecanoyl-sn-glycerol 3-phosphate [periplasm] | several | - | WP_014129506.1 or WP_014131639.1 | -
Phosphatidate transport via ABC system (n-C18:1, periplasm) | ATP [cytosol] + H2O [cytosol] + 1,2-dioctadec-11-enoyl-sn-glycerol 3-phosphate [cytosol] → ADP [cytosol] + H+ [cytosol] + Phosphate [cytosol] + 1,2-dioctadec-11-enoyl-sn-glycerol 3-phosphate [periplasm] | several | - | WP_014129506.1 or WP_014131639.1 | -
Phosphatidylethanolamine transport via ABC system (n-C12:0, periplasm) | ATP [cytosol] + H2O [cytosol] + Phosphatidylethanolamine (didodecanoyl, n-C12:0) [cytosol] → ADP [cytosol] + H+ [cytosol] + Phosphate [cytosol] + Phosphatidylethanolamine (didodecanoyl, n-C12:0) [periplasm] | several | - | WP_014129506.1 or WP_014131639.1 | -
Phosphatidylethanolamine transport via ABC system (n-C14:0, periplasm) | ATP [cytosol] + H2O [cytosol] + Phosphatidylethanolamine (ditetradecanoyl, n-C14:0) [cytosol] → ADP [cytosol] + H+ [cytosol] + Phosphate [cytosol] + Phosphatidylethanolamine (ditetradecanoyl, n-C14:0) [periplasm] | several | - | WP_014129506.1 or WP_014131639.1 | -
Phosphatidylethanolamine transport via ABC system (n-C14:1, periplasm) | ATP [cytosol] + H2O [cytosol] + Phosphatidylethanolamine (ditetradec-7-enoyl, n-C14:1) [cytosol] → ADP [cytosol] + H+ [cytosol] + Phosphate [cytosol] + Phosphatidylethanolamine (ditetradec-7-enoyl, n-C14:1) [periplasm] | several | - | WP_014129506.1 or WP_014131639.1 | -
Phosphatidylethanolamine transport via ABC system (n-C16:0, periplasm) | ATP [cytosol] + H2O [cytosol] + Phosphatidylethanolamine (dihexadecanoyl, n-C16:0) [cytosol] → ADP [cytosol] + H+ [cytosol] + Phosphate [cytosol] + Phosphatidylethanolamine (dihexadecanoyl, n-C16:0) [periplasm] | several | - | WP_014129506.1 or WP_014131639.1 | -
Phosphatidylethanolamine transport via ABC system (n-C16:1, periplasm) | ATP [cytosol] + H2O [cytosol] + Phosphatidylethanolamine (dihexadec-9enoyl, n-C16:1) [cytosol] → ADP [cytosol] + H+ [cytosol] + Phosphate [cytosol] + Phosphatidylethanolamine (dihexadec-9enoyl, n-C16:1) [periplasm] | several | - | WP_014129506.1 or WP_014131639.1 | -
Phosphatidylethanolamine transport via ABC system (n-C18:0, periplasm) | ATP [cytosol] + H2O [cytosol] + Phosphatidylethanolamine (dioctadecanoyl, n-C18:0) [cytosol] → ADP [cytosol] + H+ [cytosol] + Phosphate [cytosol] + Phosphatidylethanolamine (dioctadecanoyl, n-C18:0) [periplasm] | several | - | WP_014129506.1 or WP_014131639.1 | -
Phosphatidylethanolamine transport via ABC system (n-C18:1, periplasm) | ATP [cytosol] + H2O [cytosol] + Phosphatidylethanolamine (dioctadec-11-enoyl, n-C18:1) [cytosol] → ADP [cytosol] + H+ [cytosol] + Phosphate [cytosol] + Phosphatidylethanolamine (dioctadec-11-enoyl, n-C18:1) [periplasm] | several | - | WP_014129506.1 or WP_014131639.1 | -
Phosphatidylglycerol transport via ABC system (n-C12:0, periplasm) | ATP [cytosol] + H2O [cytosol] + Phosphatidylglycerol (didodecanoyl, n-C12:0) [cytosol] → ADP [cytosol] + H+ [cytosol] + Phosphate [cytosol] + Phosphatidylglycerol (didodecanoyl, n-C12:0) [periplasm] | several | - | WP_014129506.1 or WP_014131639.1 | -
Phosphatidylglycerol transport via ABC system (n-C14:0, periplasm) | ATP [cytosol] + H2O [cytosol] + Phosphatidylglycerol (ditetradecanoyl, n-C14:0) [cytosol] → ADP [cytosol] + H+ [cytosol] + Phosphate [cytosol] + Phosphatidylglycerol (ditetradecanoyl, n-C14:0) [periplasm] | several | - | WP_014129506.1 or WP_014131639.1 | -
Phosphatidylglycerol transport via ABC system (n-C14:1, periplasm) | ATP [cytosol] + H2O [cytosol] + Phosphatidylglycerol (ditetradec-7-enoyl, n-C14:1) [cytosol] → ADP [cytosol] + H+ [cytosol] + Phosphate [cytosol] + Phosphatidylglycerol (ditetradec-7-enoyl, n-C14:1) [periplasm] | several | - | WP_014129506.1 or WP_014131639.1 | -
Phosphatidylglycerol transport via ABC system (n-C16:0, periplasm) | ATP [cytosol] + H2O [cytosol] + Phosphatidylglycerol (dihexadecanoyl, n-C16:0) [cytosol] → ADP [cytosol] + H+ [cytosol] + Phosphate [cytosol] + Phosphatidylglycerol (dihexadecanoyl, n-C16:0) [periplasm] | several | - | WP_014129506.1 or WP_014131639.1 | -
Phosphatidylglycerol transport via ABC system (n-C16:1, periplasm) | ATP [cytosol] + H2O [cytosol] + Phosphatidylglycerol (dihexadec-9-enoyl, n-C16:1) [cytosol] → ADP [cytosol] + H+ [cytosol] + Phosphate [cytosol] + Phosphatidylglycerol (dihexadec-9-enoyl, n-C16:1) [periplasm] | several | - | WP_014129506.1 or WP_014131639.1 | -
Phosphatidylglycerol transport via ABC system (n-C18:0, periplasm) | ATP [cytosol] + H2O [cytosol] + Phosphatidylglycerol (dioctadecanoyl, n-C18:0) [cytosol] → ADP [cytosol] + H+ [cytosol] + Phosphate [cytosol] + Phosphatidylglycerol (dioctadecanoyl, n-C18:0) [periplasm] | several | - | WP_014129506.1 or WP_014131639.1 | -
Phosphatidylglycerol transport via ABC system (n-C18:1, periplasm) | ATP [cytosol] + H2O [cytosol] + Phosphatidylglycerol (dioctadec-11-enoyl, n-C18:1) [cytosol] → ADP [cytosol] + H+ [cytosol] + Phosphate [cytosol] + Phosphatidylglycerol (dioctadec-11-enoyl, n-C18:1) [periplasm] | several | - | WP_014129506.1 or WP_014131639.1 | -
Phosphatidylglycerophosphate transport via ABC system (n-C12:0, periplasm) | ATP [cytosol] + H2O [cytosol] + Phosphatidylglycerophosphate (didodecanoyl, n-C12:0) [cytosol] → ADP [cytosol] + H+ [cytosol] + Phosphate [cytosol] + Phosphatidylglycerophosphate (didodecanoyl, n-C12:0) [periplasm] | several | - | WP_014129506.1 or WP_014131639.1 | -
Phosphatidylglycerophosphate transport via ABC system (n-C14:0, periplasm) | ATP [cytosol] + H2O [cytosol] + Phosphatidylglycerophosphate (ditetradecanoyl, n-C14:0) [cytosol] → ADP [cytosol] + H+ [cytosol] + Phosphate [cytosol] + Phosphatidylglycerophosphate (ditetradecanoyl, n-C14:0) [periplasm] | several | - | WP_014129506.1 or WP_014131639.1 | -
Phosphatidylglycerophosphate transport via ABC system (n-C14:1, periplasm) | ATP [cytosol] + H2O [cytosol] + Phosphatidylglycerophosphate (ditetradec-7-enoyl, n-C14:1) [cytosol] → ADP [cytosol] + H+ [cytosol] + Phosphate [cytosol] + Phosphatidylglycerophosphate (ditetradec-7-enoyl, n-C14:1) [periplasm] | several | - | WP_014129506.1 or WP_014131639.1 | -
Phosphatidylglycerophosphate transport via ABC system (n-C16:0, periplasm) | ATP [cytosol] + H2O [cytosol] + Phosphatidylglycerophosphate (dihexadecanoyl, n-C16:0) [cytosol] → ADP [cytosol] + H+ [cytosol] + Phosphate [cytosol] + Phosphatidylglycerophosphate (dihexadecanoyl, n-C16:0) [periplasm] | several | - | WP_014129506.1 or WP_014131639.1 | -
Phosphatidylglycerophosphate transport via ABC system (n-C16:1, periplasm) | ATP [cytosol] + H2O [cytosol] + Phosphatidylglycerophosphate (dihexadec-9-enoyl, n-C16:1) [cytosol] → ADP [cytosol] + H+ [cytosol] + Phosphate [cytosol] + Phosphatidylglycerophosphate (dihexadec-9-enoyl, n-C16:1) [periplasm] | several | - | WP_014129506.1 or WP_014131639.1 | -
Phosphatidylglycerophosphate transport via ABC system (n-C18:0, periplasm) | ATP [cytosol] + H2O [cytosol] + Phosphatidylglycerophosphate (dioctadecanoyl, n-C18:0) [cytosol] → ADP [cytosol] + H+ [cytosol] + Phosphate [cytosol] + Phosphatidylglycerophosphate (dioctadecanoyl, n-C18:0) [periplasm] | several | - | WP_014129506.1 or WP_014131639.1 | -
Phosphatidylglycerophosphate transport via ABC system (n-C18:1, periplasm) | ATP [cytosol] + H2O [cytosol] + Phosphatidylglycerophosphate (dioctadec-11-enoyl, n-C18:1) [cytosol] → ADP [cytosol] + H+ [cytosol] + Phosphate [cytosol] + Phosphatidylglycerophosphate (dioctadec-11-enoyl, n-C18:1) [periplasm] | several | - | WP_014129506.1 or WP_014131639.1 | -
Inorganic diphosphatase (one proton translocation) (periplasm) | H2O [cytosol] + Diphosphate [cytosol] → 2 Phosphate [cytosol] + H+ [periplasm] | several | 3.6.1.1 | WP_014132381.1 | -
H+/Propionate symporter (periplasm) | H+ [periplasm] + Propionate (n-C3:0) [periplasm] → H+ [cytosol] + Propionate (n-C3:0) [cytosol] | several | - | - | -
L-proline transport via ABC system (periplasm) | ATP [cytosol] + H2O [cytosol] + L-Proline [periplasm] → ADP [cytosol] + H+ [cytosol] + Phosphate [cytosol] + L-Proline [cytosol] | several | - | (WP_014130238.1 and WP_041528800.1) or (WP_014129523.1 and WP_014129524.1 and WP_014129525.1) or (WP_014130459.1 and WP_014130460.1 and WP_014130461.1 and WP_041528617.1) | -
L-proline reversible transport via proton symport (periplasm) | H+ [periplasm] + L-Proline [periplasm] ⇌ H+ [cytosol] + L-Proline [cytosol] | several | - | - | -
L-Prolinylglycine (Pro-Gly) transport via ABC system (periplasm) | ATP [cytosol] + H2O [cytosol] + L-Prolinylglycine [periplasm] → ADP [cytosol] + H+ [cytosol] + Phosphate [cytosol] + L-Prolinylglycine [cytosol] | several | - | (WP_014130249.1 and WP_014130388.1 and WP_014130389.1 and WP_014132173.1 and WP_014132791.1) or (WP_014130249.1 and WP_014130389.1 and WP_014132173.1 and WP_014132791.1 and WP_014132873.1) | -
Putrescine transport via ABC system (periplasm) | ATP [cytosol] + H2O [cytosol] + Putrescine [periplasm] → ADP [cytosol] + H+ [cytosol] + Phosphate [cytosol] + Putrescine [cytosol] | several | 3.6.3.31 | WP_041528897.1 or (WP_014132016.1 and WP_014132017.1 and WP_014132018.1 and WP_014132019.1) | -
D-ribose transport via ABC system (periplasm) | ATP [cytosol] + H2O [cytosol] + D-Ribose [periplasm] → ADP [cytosol] + H+ [cytosol] + Phosphate [cytosol] + D-Ribose [cytosol] | several | 3.6.3.17 | WP_014131751.1 or (WP_014129481.1 and WP_014129482.1 and WP_041528712.1) or (WP_014129482.1 and WP_014131385.1 and WP_041528712.1) or (WP_014129861.1 and WP_014129862.1 and WP_014129863.1) or (WP_014129862.1 and WP_014129863.1 and WP_014131385.1) or (WP_014129860.1 and WP_014129861.1 and WP_014129862.1 and WP_014129863.1) | -
Salmochelin S4 transport via ABC system periplasm | ATP [cytosol] + H2O [cytosol] + Salmochelin-S4 [cytosol] → ADP [cytosol] + H+ [cytosol] + Phosphate [cytosol] + Salmochelin-S4 [periplasm] | several | - | WP_014130729.1 | -
Spermidine transport out via proton antiport (periplasm) | Spermidine [cytosol] + H+ [periplasm] → H+ [cytosol] + Spermidine [periplasm] | several | - | WP_014131367.1 | -
Taurine transport via ABC system (periplasm) | ATP [cytosol] + H2O [cytosol] + Taurine [periplasm] → ADP [cytosol] + H+ [cytosol] + Phosphate [cytosol] + Taurine [cytosol] | several | 3.6.3.36 | WP_014131417.1 and WP_014131698.1 and WP_014131700.1 | -
L-threonine transport via ABC system (periplasm) | ATP [cytosol] + H2O [cytosol] + L-Threonine [periplasm] → ADP [cytosol] + H+ [cytosol] + Phosphate [cytosol] + L-Threonine [cytosol] | several | - | (WP_014129309.1 and WP_014130362.1 and WP_014130363.1 and WP_014130365.1 and WP_014132679.1) or (WP_014130362.1 and WP_014130365.1 and WP_014132679.1 and WP_014132860.1 and WP_083823876.1) | -
Uridine transport in via proton symport (periplasm) | H+ [periplasm] + Uridine [periplasm] ⇌ H+ [cytosol] + Uridine [cytosol] | several | - | - | -
L-valine transport via ABC system (periplasm) | ATP [cytosol] + H2O [cytosol] + L-Valine [periplasm] → ADP [cytosol] + H+ [cytosol] + Phosphate [cytosol] + L-Valine [cytosol] | several | - | (WP_014130459.1 and WP_014130460.1 and WP_014130461.1 and WP_041528617.1) or (WP_014129309.1 and WP_014130362.1 and WP_014130363.1 and WP_014130365.1 and WP_014132679.1) or (WP_014130362.1 and WP_014130365.1 and WP_014132679.1 and WP_014132860.1 and WP_083823876.1) or (WP_014130363.1 and WP_014130364.1 and WP_014130365.1 and WP_014130864.1 and WP_014132860.1) | -
Arsenate reversible transport via symport (periplasm) | H+ [periplasm] + Arsenate [periplasm] ⇌ Arsenate [cytosol] + H+ [cytosol] | several | - | - | -
Arsenate transporter via sodium antiport (periplasm) | Arsenate [cytosol] + Sodium [periplasm] → Sodium [cytosol] + Arsenate [periplasm] | several | - | WP_014131500.1 | -
L-cysteine export via ABC system (cytoplasm to periplasm) | ATP [cytosol] + L-Cysteine [cytosol] + H2O [cytosol] → ADP [cytosol] + H+ [cytosol] + Phosphate [cytosol] + L-Cysteine [periplasm] | several | 3.6.3.21 | WP_014131464.1 and WP_014131465.1 | -
L-cysteine uptake via ABC system (periplasm) | ATP [cytosol] + H2O [cytosol] + L-Cysteine [periplasm] → ADP [cytosol] + L-Cysteine [cytosol] + H+ [cytosol] + Phosphate [cytosol] | several | 3.6.3.21 | WP_014130931.1 and WP_014131907.1 and WP_041528695.1 | -
L-cysteine export via facilitated transport | L-Cysteine [cytosol] → L-Cysteine [periplasm] | several | - | WP_014131067.1 or WP_014132355.1 | -
D-arabinose transport via proton symport (periplasm) | H+ [periplasm] + D Arabinose [periplasm] → H+ [cytosol] + D Arabinose [cytosol] | several | - | WP_083824186.1 | -
D-arabinose transport via proton antiport (periplasm) | H+ [periplasm] + D Arabinose [cytosol] → H+ [cytosol] + D Arabinose [periplasm] | several | - | WP_014131382.1 | -
Glutathione export via ABC system (cytoplasm to periplasm) | ATP [cytosol] + Reduced glutathione [cytosol] + H2O [cytosol] → ADP [cytosol] + H+ [cytosol] + Phosphate [cytosol] + Reduced glutathione [periplasm] | several | - | WP_014131464.1 and WP_014131465.1 | -
Reduced glutathione via ABC system (periplasm) | ATP [cytosol] + H2O [cytosol] + Reduced glutathione [periplasm] → ADP [cytosol] + Reduced glutathione [cytosol] + H+ [cytosol] + Phosphate [cytosol] | several | - | (WP_014130094.1 and WP_014130249.1 and WP_014132790.1 and WP_014132791.1) or (WP_014130249.1 and WP_014132790.1 and WP_014132791.1 and WP_041528906.1) | -
L-lysine transport via ABC system (periplasm) | ATP [cytosol] + H2O [cytosol] + L-Lysine [periplasm] → ADP [cytosol] + H+ [cytosol] + L-Lysine [cytosol] + Phosphate [cytosol] | several | 3.6.3.21 | (WP_014129427.1 and WP_014129429.1) or (WP_014131428.1 and WP_014131430.1 and WP_014131431.1) or (WP_014131428.1 and WP_014131429.1 and WP_014131430.1 and WP_014131431.1) or (WP_014131428.1 and WP_014131429.1 and WP_014131430.1 and WP_014131518.1) or (WP_014131428.1 and WP_014131430.1 and WP_014131431.1 and WP_014131905.1) | -
L-lysine transport out via proton antiport (cytoplasm to periplasm) | L-Lysine [cytosol] + H+ [periplasm] → H+ [cytosol] + L-Lysine [periplasm] | several | - | WP_014130652.1 | -
Succinate transport via proton symport (2 H) (periplasm) | 2 H+ [periplasm] + Succinate [periplasm] → 2 H+ [cytosol] + Succinate [cytosol] | several | - | WP_014131566.1 | -
Succinate transport out via proton antiport (periplasm) | Succinate [cytosol] + H+ [periplasm] → H+ [cytosol] + Succinate [periplasm] | several | - | - | -

Subsystem: Transport, Inner Membrane